Organism: Cicer arietinum
Source: PlantRegMap
Method: promoter scan with the factor's binding motif, no further support

Genes with the motif in their promoter (306):
LOC101488221, LOC101488536, LOC101488648, LOC101488667, LOC101488709, LOC101488925, LOC101489131, LOC101489346, LOC101489518, LOC101489643, LOC101489677, LOC101489909, LOC101489938, LOC101490265, LOC101490444, LOC101490643, LOC101490664, LOC101490710, LOC101490742, LOC101490785, LOC101490790, LOC101490910, LOC101491132, LOC101491159, LOC101491330,
LOC101491457, LOC101491512, LOC101491582, LOC101491590, LOC101491672, LOC101491763, LOC101491804, LOC101491833, LOC101492023, LOC101492053, LOC101492417, LOC101492437, LOC101492540, LOC101492813, LOC101492839, LOC101492875, LOC101493083, LOC101493105, LOC101493108, LOC101493155, LOC101493305, LOC101493327, LOC101493385, LOC101493464, LOC101493600,
LOC101493902, LOC101493999, LOC101494023, LOC101494194, LOC101494208, LOC101494505, LOC101494584, LOC101494594, LOC101494658, LOC101494694, LOC101494789, LOC101494808, LOC101494916, LOC101495091, LOC101495396, LOC101495705, LOC101495930, LOC101496087, LOC101496198, LOC101496557, LOC101496691, LOC101496712, LOC101496722, LOC101496738, LOC101496815,
LOC101496922, LOC101496984, LOC101497114, LOC101497119, LOC101497280, LOC101497330, LOC101497499, LOC101497608, LOC101497840, LOC101498018, LOC101498137, LOC101498186, LOC101498203, LOC101498240, LOC101498258, LOC101498268, LOC101498358, LOC101498392, LOC101498413, LOC101498437, LOC101498514, LOC101498515, LOC101498547, LOC101498580, LOC101498591,
LOC101498677, LOC101498760, LOC101498879, LOC101498905, LOC101498923, LOC101499035, LOC101499056, LOC101499085, LOC101499248, LOC101499289, LOC101499371, LOC101499447, LOC101499654, LOC101499731, LOC101499752, LOC101499803, LOC101499864, LOC101499866, LOC101499905, LOC101499921, LOC101499963, LOC101500096, LOC101500102, LOC101500125, LOC101500154,
LOC101500180, LOC101500191, LOC101500213, LOC101500253, LOC101500270, LOC101500311, LOC101500488, LOC101500513, LOC101500628, LOC101500703, LOC101500728, LOC101500731, LOC101500901, LOC101501285, LOC101501328, LOC101501672, LOC101501716, LOC101501811, LOC101501843, LOC101501993, LOC101502086, LOC101502152, LOC101502260, LOC101502476, LOC101502515,
LOC101502724, LOC101502736, LOC101502747, LOC101502786, LOC101502889, LOC101502898, LOC101503366, LOC101503570, LOC101503915, LOC101504095, LOC101504109, LOC101504175, LOC101504183, LOC101504201, LOC101504351, LOC101504372, LOC101504401, LOC101504405, LOC101504459, LOC101504475, LOC101504542, LOC101504630, LOC101504673, LOC101504797, LOC101504943,
LOC101505032, LOC101505101, LOC101505134, LOC101505275, LOC101505419, LOC101505503, LOC101505551, LOC101505565, LOC101505631, LOC101505657, LOC101505682, LOC101505683, LOC101505701, LOC101505752, LOC101506033, LOC101506120, LOC101506181, LOC101506252, LOC101506458, LOC101506576, LOC101506593, LOC101506719, LOC101507044, LOC101507176, LOC101507315,
LOC101507346, LOC101507438, LOC101507558, LOC101507870, LOC101507892, LOC101507955, LOC101507982, LOC101507987, LOC101508018, LOC101508152, LOC101508428, LOC101508456, LOC101508795, LOC101508823, LOC101508928, LOC101509033, LOC101509037, LOC101509171, LOC101509193, LOC101509306, LOC101509414, LOC101509485, LOC101509684, LOC101509731, LOC101509733,
LOC101509950, LOC101509963, LOC101510141, LOC101510399, LOC101510584, LOC101510621, LOC101510748, LOC101510790, LOC101510975, LOC101511050, LOC101511308, LOC101511551, LOC101511704, LOC101511774, LOC101511940, LOC101511962, LOC101512003, LOC101512010, LOC101512100, LOC101512356, LOC101512519, LOC101512525, LOC101512560, LOC101512574, LOC101512686,
LOC101512773, LOC101512851, LOC101512863, LOC101513124, LOC101513186, LOC101513207, LOC101513301, LOC101513383, LOC101513404, LOC101513427, LOC101513565, LOC101513626, LOC101513640, LOC101513774, LOC101513779, LOC101513867, LOC101513915, LOC101513934, LOC101514020, LOC101514103, LOC101514248, LOC101514256, LOC101514285, LOC101514397, LOC101514495,
LOC101514891, LOC101514965, LOC101515098, LOC101515121, LOC101515147, LOC101515150, LOC101515423, LOC101515448, LOC101515501, LOC101515561, LOC101515614, LOC105851546, LOC105851864, LOC105852061, LOC105852220, LOC105852255, LOC105852268, LOC105852287, LOC105852334, LOC105852405, LOC105852446, LOC105852475, LOC105852570, LOC105852980, LOC105852986,
LOC105853077, LOC105853080, TRNAE-UUC, TRNAP-AGG, TRNAT-AGU, UGT72Y1

Regulon: LOC101495539 targets
Product: trihelix transcription factor GT-2-like
